Organism: Lobosporangium transversale. Proteins placed by automatic annotation (unreviewed entries).

Sub-pathway: isopentenyl diphosphate from (R)-mevalonate
Step 1 of 3: mevalonate kinase (EC 2.7.1.36). Genes: BCR41DRAFT_317697 (A0A1Y2H1S8)
  (R)-mevalonate + ATP = (R)-5-phosphomevalonate + ADP + H(+) [RHEA:17065]
Step 2 of 3: phosphomevalonate kinase (EC 2.7.4.2). Genes: BCR41DRAFT_360103 (A0A1Y2GEB9)
  (R)-5-phosphomevalonate + ATP = (R)-5-diphosphomevalonate + ADP [RHEA:16341]
Step 3 of 3: diphosphomevalonate decarboxylase (EC 4.1.1.33). Genes: BCR41DRAFT_349824 (A0A1Y2GVZ4)
  (R)-5-diphosphomevalonate + ATP = isopentenyl diphosphate + ADP + CO2 + phosphate [RHEA:23732]

Pathway: isopentenyl diphosphate biosynthesis via mevalonate pathway (isoprenoid biosynthesis) in Lobosporangium transversale.
